Pyrimidine metabolism in Williamsia sp. Leaf354
Subsystem of Williamsia_sp__Leaf354_SEED_model (roschlec/phdproject), a genome-scale metabolic model of Williamsia sp. Leaf354. It holds 40 reactions and 47 genes.
The model file names no subsystems; reactions are grouped by the subsystem or pathway that their identifiers have in BiGG, VMH, KEGG or MetaCyc, so a group may be only a fragment of its pathway.

reaction | equation | compartment | EC | gene rule | PMID
rxn00364_c0: ATP:CMP phosphotransferase | ATP + CMP + H+ <-> ADP + CDP | cytosol_0 | 2.7.4.14, 2.7.4.25 | fig|1736349.4.peg.363 or fig|1736349.4.peg.1641 | -
rxn06076_c0: 2'-Deoxycytidine diphosphate:oxidized-thioredoxin 2'-oxidoreductase | CDP + trdrd -> H2O + dCDP + trdox | cytosol_0 | 1.17.4.1 | fig|1736349.4.peg.2751 and fig|1736349.4.peg.2748 and fig|1736349.4.peg.2749 | -
rxn01673_c0: ATP dCDP phosphotransferase | ATP + dCDP <-> ADP + dCTP | cytosol_0 | 2.7.4.6 | fig|1736349.4.peg.2223 | -
rxn05059_c0: dCTP aminohydrolase (dUMP-forming) | 2 H2O + dCTP <-> PPi + NH3 + H+ + dUMP | cytosol_0 | 3.5.4.30 | fig|1736349.4.peg.3039 | -
rxn01517_c0: ATP dUMP phosphotransferase | ATP + H+ + dUMP <-> ADP + dUDP | cytosol_0 | 2.7.4.4, 2.7.4.9 | fig|1736349.4.peg.1946 | -
rxn01678_c0: ATP dUDP phosphotransferase | ATP + dUDP <-> ADP + dUTP | cytosol_0 | 2.7.4.6 | fig|1736349.4.peg.2223 | -
rxn01519_c0: dUTP nucleotidohydrolase | H2O + dUTP -> PPi + 2 H+ + dUMP | cytosol_0 | 3.6.1.19, 3.6.1.23 | fig|1736349.4.peg.2027 or (fig|1736349.4.peg.770 or fig|1736349.4.peg.3697 or fig|1736349.4.peg.1851) | -
rxn01521_c0: 2 Deoxyuridine 5 monophosphate phosphohydrolase | H2O + dUMP -> Phosphate + Deoxyuridine | cytosol_0 | 3.1.3.5 | fig|1736349.4.peg.66 | -
rxn01799_c0: deoxyuridine:orthophosphate 2-deoxy-D-ribosyltransferase | Phosphate + Deoxyuridine <-> Uracil + deoxyribose-1-phosphate | cytosol_0 | 2.4.2.1, 2.4.2.23, 2.4.2.3 | fig|1736349.4.peg.3030 | -
rxn00776_c0: uracil hydro lyase adding D ribose 5 phosphatepseudouridine 5 phosphate forming | Uracil + ribose-5-phosphate -> H2O + Pseudouridine 5'-phosphate | cytosol_0 | 3.2.-.-, 4.2.1.70 | (fig|1736349.4.peg.2124 and fig|1736349.4.peg.3497) or unknown genes and fig|1736349.4.peg.1640 and fig|1736349.4.peg.2421) | -
rxn00711_c0: UMP diphosphate phospho alpha D ribosyltransferase | Uracil + PRPP -> PPi + H+ + UMP | cytosol_0 | 2.4.2.9 | fig|1736349.4.peg.1954 and (fig|1736349.4.peg.1954 or fig|1736349.4.peg.3033) | -
rxn00713_c0: GTP:uridine 5'-phosphotransferase | GTP + Uridine <-> GDP + H+ + UMP | cytosol_0 | 2.7.1.48 | fig|1736349.4.peg.1987 | -
rxn00119_c0: ATP UMP phosphotransferase | ATP + H+ + UMP <-> ADP + UDP | cytosol_0 | 2.7.4.14, 2.7.4.22, 2.7.4.4 | fig|1736349.4.peg.3510 or fig|1736349.4.peg.1946 | -
rxn00709_c0: ATP:uridine 5'-phosphotransferase | ATP + Uridine <-> ADP + H+ + UMP | cytosol_0 | 2.7.1.48 | fig|1736349.4.peg.1987 | -
rxn00715_c0: ITP:uridine 5'-phosphotransferase | ITP + Uridine <-> H+ + IDP + UMP | cytosol_0 | 2.7.1.48 | fig|1736349.4.peg.1987 | -
rxn00707_c0: ITP:cytidine 5'-phosphotransferase | ITP + Cytidine <-> CMP + H+ + IDP | cytosol_0 | 2.7.1.48 | fig|1736349.4.peg.363 or fig|1736349.4.peg.1641 | -
rxn01146_c0: thymidine phosphate deoxy alpha D ribosyltransferase | Phosphate + Thymidine <-> Thymine + deoxyribose-1-phosphate | cytosol_0 | 2.4.2.2, 2.4.2.4 | fig|1736349.4.peg.3038 | -
rxn01520_c0: 5,10-Methylenetetrahydrofolate:dUMP C-methyltransferase | 5-10-Methylenetetrahydrofolate + dUMP -> dTMP + Dihydrofolate | cytosol_0 | 2.1.1.45 | fig|1736349.4.peg.4040 or fig|1736349.4.peg.2101 | -
rxn01513_c0: ATP:dTMP phosphotransferase | ATP + H+ + dTMP <-> ADP + dTDP | cytosol_0 | 2.7.4.12, 2.7.4.13, 2.7.4.9 | fig|1736349.4.peg.3486 | -
rxn01512_c0: ATP dTDP phosphotransferase | ATP + dTDP <-> ADP + TTP | cytosol_0 | 2.7.4.6 | fig|1736349.4.peg.2223 | -
rxn01219_c0: ATP dCMP phosphotransferase | ATP + H+ + dCMP <-> ADP + dCDP | cytosol_0 | 2.7.4.14, 2.7.4.25 | fig|1736349.4.peg.363 or fig|1736349.4.peg.1641 | -
rxn05289_c0: NADPH oxidized thioredoxin oxidoreductase | NADPH + H+ + trdox <-> NADP + trdrd | cytosol_0 | 1.6.4.5, 1.8.1.9 | fig|1736349.4.peg.601 or fig|1736349.4.peg.2890 or fig|1736349.4.peg.323 or fig|1736349.4.peg.3081 | -
rxn06075_c0: 2 Deoxyuridine 5 diphosphate oxidized thioredoxin 2 oxidoreductase | UDP + trdrd -> H2O + dUDP + trdox | cytosol_0 | 1.17.4.1 | fig|1736349.4.peg.2749 and fig|1736349.4.peg.2751 and fig|1736349.4.peg.2748 | -
rxn00409_c0: ATP CDP phosphotransferase | ATP + CDP <-> ADP + CTP | cytosol_0 | 2.7.4.6 | fig|1736349.4.peg.2223 | -
rxn00410_c0: UTP:ammonia ligase(ADP-forming) | ATP + NH3 + UTP <-> ADP + Phosphate + CTP + 2 H+ | cytosol_0 | 6.3.4.2 | fig|1736349.4.peg.1634 or fig|1736349.4.peg.2317 | -
rxn01362_c0: Orotidine 5 phosphate diphosphate phospho alpha D ribosyl transferase | PRPP + Orotate -> PPi + H+ + Orotidylic acid | cytosol_0 | 2.4.2.10 | (fig|1736349.4.peg.1166 or fig|1736349.4.peg.4052) or fig|1736349.4.peg.1254 | -
rxn00710_c0: orotidine 5 phosphate carboxy lyase UMP forming | H+ + Orotidylic acid -> CO2 + UMP | cytosol_0 | 4.1.1.23 | fig|1736349.4.peg.1948 | -
rxn01465_c0: (S)-Dihydroorotate amidohydrolase | H2O + S-Dihydroorotate <-> H+ + N-Carbamoyl-L-aspartate | cytosol_0 | 3.5.2.3 | fig|1736349.4.peg.3702 or fig|1736349.4.peg.1952 | -
rxn00369_c0: GTP:cytidine 5'-phosphotransferase | GTP + Cytidine <-> GDP + CMP + H+ | cytosol_0 | 2.7.1.-, 2.7.1.48 | fig|1736349.4.peg.1987 | -
rxn00714_c0: P1 P4 bis5 uridyl tetraphosphate uridylohydrolase | H2O + UppppU -> UTP + H+ + UMP | cytosol_0 | 3.6.1.17 | fig|1736349.4.peg.2271 | -
rxn00412_c0: UTP L glutamine amido ligase ADP forming | H2O + ATP + L-Glutamine + UTP -> ADP + Phosphate + L-Glutamate + CTP + 2 H+ | cytosol_0 | 6.3.4.2 | fig|1736349.4.peg.1634 or fig|1736349.4.peg.2317 | -
rxn00368_c0: UTP:cytidine 5'-phosphotransferase | UTP + Cytidine <-> UDP + CMP + H+ | cytosol_0 | 2.7.1.48 | fig|1736349.4.peg.1987 | -
rxn00117_c0: ATP UDP phosphotransferase | ATP + UDP <-> ADP + UTP | cytosol_0 | 2.7.4.6 | fig|1736349.4.peg.2223 | -
rxn00414_c0: hydrogen carbonate L glutamine amido ligase ADP forming carbamate phosphorylating | H2O + 2 ATP + L-Glutamine + H2CO3 -> 2 ADP + Phosphate + L-Glutamate + 2 H+ + Carbamoylphosphate | cytosol_0 | 6.3.5.5 | fig|1736349.4.peg.1950 and fig|1736349.4.peg.1949 | -
rxn01018_c0: Carbamoyl-phosphate:L-aspartate carbamoyltransferase | L-Aspartate + Carbamoylphosphate -> Phosphate + H+ + N-Carbamoyl-L-aspartate | cytosol_0 | 2.1.3.2 | fig|1736349.4.peg.1953 | -
rxn00365_c0: ATP:cytidine 5'-phosphotransferase | ATP + Cytidine <-> ADP + CMP + H+ | cytosol_0 | 2.7.1.-, 2.7.1.213, 2.7.1.48 | fig|1736349.4.peg.1987 | -
rxn01800_c0: Deoxycytidine aminohydrolase | H2O + H+ + Deoxycytidine -> NH3 + Deoxyuridine | cytosol_0 | 3.5.4.14, 3.5.4.5 | fig|1736349.4.peg.3039 or fig|1736349.4.peg.3068 | -
rxn01626_c0: 5,6-Dihydrouracil amidohydrolase | H2O + Hydrouracil -> H+ + 3-Ureidopropanoate | cytosol_0 | 3.5.2.2 | fig|1736349.4.peg.3268 or (fig|1736349.4.peg.3945 or fig|1736349.4.peg.15 or fig|1736349.4.peg.366) | -
rxn01368_c0: Cytidine aminohydrolase | H2O + H+ + Cytidine -> NH3 + Uridine | cytosol_0 | 3.5.4.5 | fig|1736349.4.peg.3039 or fig|1736349.4.peg.3068 | -
rxn02190_c0: 5,6-Dihydrothymine amidohydrolase | H2O + Dihydrothymine -> H+ + 3-Ureidoisobutyrate | cytosol_0 | 3.5.2.2 | fig|1736349.4.peg.3268 or (fig|1736349.4.peg.3945 or fig|1736349.4.peg.15 or fig|1736349.4.peg.366) | -